Pathway: Taurine and hypotaurine metabolism - Agrobacterium tumefaciens H13-3
KEGG pathway agr00430
Organism: Agrobacterium tumefaciens H13-3 (Prokaryotes > Bacteria > Alphaproteobacteria > Agrobacterium)
Genes are placed on KEGG's reference pathway by orthology. The organism may not use every step.
Class: Metabolism > Metabolism of other amino acids

Reactions:
L-Glutamate => 2-Oxoglutarate. L-Glutamate + NAD+ + H2O <=> 2-Oxoglutarate + Ammonia + NADH + H+ (R00243, EC 1.4.1.2). Catalysed by glutamate dehydrogenase: gdh (AGROH133_09196).
Taurine => 5-L-Glutamyl-taurine. (5-L-Glutamyl)-peptide + Taurine <=> Peptide + 5-L-Glutamyl-taurine (R01687, EC 2.3.2.2). Catalysed by gamma-glutamyltranspeptidase / glutathione hydrolase: AGROH133_10371, AGROH133_15042.
